Ubiquinone biosynthesis in Cinara cedri

Class: Cofactor biosynthesis. Proteins placed by automatic annotation (unreviewed entries).

Member: 2-methoxy-6-polyprenyl-1,4-benzoquinol methylase (EC 2.1.1.201). Genes: coq5 (CINCED_3A023136, A0A5E4M0Y3)
  a 2-methoxy-6-(all-trans-polyprenyl)benzene-1,4-diol + S-adenosyl-L-methionine = a 5-methoxy-2-methyl-3-(all-trans-polyprenyl)benzene-1,4-diol + S-adenosyl-L-homocysteine + H(+) [RHEA:28286]
Member: 3-demethylubiquinol 3-O-methyltransferase (EC 2.1.1.64); polyprenyldihydroxybenzoate methyltransferase (EC 2.1.1.114). Genes: coq3 (CINCED_3A000743, A0A5E4NKY6)
  a 3-demethylubiquinol + S-adenosyl-L-methionine = a ubiquinol + S-adenosyl-L-homocysteine + H(+) [RHEA:44380]
  a 3-demethylubiquinone + S-adenosyl-L-methionine = a ubiquinone + S-adenosyl-L-homocysteine [RHEA:81215]
  a 3,4-dihydroxy-5-(all-trans-polyprenyl)benzoate + S-adenosyl-L-methionine = a 4-hydroxy-3-methoxy-5-(all-trans-polyprenyl)benzoate + S-adenosyl-L-homocysteine + H(+) [RHEA:44452]
Member: 4-hydroxybenzoate polyprenyltransferase (EC 2.5.1.39). Genes: coq2 (CINCED_3A002455, A0A5E4MDL9)
  an all-trans-polyprenyl diphosphate + 4-hydroxybenzoate = a 4-hydroxy-3-(all-trans-polyprenyl)benzoate + diphosphate [RHEA:44504]
  all-trans-decaprenyl diphosphate + 4-hydroxybenzoate = 4-hydroxy-3-(all-trans-decaprenyl)benzoate + diphosphate [RHEA:44564]
  all-trans-nonaprenyl diphosphate + 4-hydroxybenzoate = 4-hydroxy-3-(all-trans-nonaprenyl)benzoate + diphosphate [RHEA:17709]
Member: 4-hydroxy-3-methoxy-5-polyprenylbenzoate decarboxylase (EC 4.1.1.130). Genes: CINCED_3A007346 (A0A5E4NN27)
  a 4-hydroxy-3-methoxy-5-(all-trans-polyprenyl)benzoate + H(+) = a 2-methoxy-6-(all-trans-polyprenyl)phenol + CO2 [RHEA:81179]
Member: 2-methoxy-6-polyprenylphenol 4-hydroxylase (EC 1.14.15.46); 4-hydroxy-3-polyprenylbenzoate 5-hydroxylase (EC 1.14.15.45). Genes: coq6 (CINCED_3A013596, A0A5E4MMI4)
  a 2-methoxy-6-(all-trans-polyprenyl)phenol + 2 reduced [2Fe-2S]-[ferredoxin] + O2 + 2 H(+) = a 2-methoxy-6-(all-trans-polyprenyl)benzene-1,4-diol + 2 oxidized [2Fe-2S]-[ferredoxin] + H2O [RHEA:81183]
  a 4-hydroxy-3-(all-trans-polyprenyl)benzoate + 2 reduced [2Fe-2S]-[ferredoxin] + O2 + 2 H(+) = a 3,4-dihydroxy-5-(all-trans-polyprenyl)benzoate + 2 oxidized [2Fe-2S]-[ferredoxin] + H2O [RHEA:81195]
Other members. Genes: CINCED_3A022066 (A0A5E4MNG0)
